A KEGG organism pathway
Organism: Halosquirtibacter xylanolyticus (Prokaryotes > Bacteria > Bacteroidota > Halosquirtibacter)
Genes are placed on KEGG's reference pathway by orthology. The organism may not use every step.
Only part of this genome's gene assignments is listed here.

Reactions
- D-Xylulose <=> D-Xylulose 5-phosphate. ATP + D-Xylulose <=> ADP + D-Xylulose 5-phosphate (R01639, EC 2.7.1.17). Catalysed by xylulokinase: K5X82_00200.
- L-Xylulose 1-phosphate <=> Glycerone phosphate + Glycolaldehyde (R01785, EC 4.1.2.19). Catalysed by rhamnulose-1-phosphate aldolase: rhaD (K5X82_08220).
- D-Xylose <=> D-Xylulose (R01432, EC 5.3.1.5). Catalysed by xylose isomerase: xylA (K5X82_00205).
- D-Ribulose 5-phosphate <=> D-Xylulose 5-phosphate (R01529, EC 5.1.3.1). Catalysed by ribulose-phosphate 3-epimerase: rpe (K5X82_15620).
- D-Arabinose <=> D-Ribulose (R01577, EC 5.3.1.3). Catalysed by L-fucose/D-arabinose isomerase: K5X82_08210.
- D-Ribulose => D-Ribulose 1-phosphate. ATP + D-Ribulose <=> ADP + D-Ribulose 1-phosphate (R12695, EC 2.7.1.51). Catalysed by L-fuculokinase: fucK (K5X82_08215).

This pathway is Pentose and glucuronate interconversions - Halosquirtibacter xylanolyticus.
KEGG pathway hxy00040
Class: Metabolism > Carbohydrate metabolism
